# Phenylalanine metabolism - Saccharomyces cerevisiae (budding yeast)
KEGG pathway sce00360
Organism: Saccharomyces cerevisiae (budding yeast) (Eukaryotes > Fungi > Ascomycetes > Saccharomycetes)
Class: Metabolism > Amino acid metabolism

Reactions:
Phenylpyruvate <=> L-Phenylalanine. L-Phenylalanine + 2-Oxoglutarate <=> Phenylpyruvate + L-Glutamate (R00694, EC 2.6.1.1, 2.6.1.5, 2.6.1.57, 2.6.1.9). Catalysed by histidinol-phosphate aminotransferase: HIS5 (YIL116W); aromatic amino acid aminotransferase I / 2-aminoadipate transaminase: ARO8 (YGL202W); aromatic amino acid aminotransferase II: ARO9 (YHR137W); aspartate aminotransferase, cytoplasmic: AAT2 (YLR027C); aspartate aminotransferase, mitochondrial: AAT1 (YKL106W).
Phenylpyruvate => Phenylacetaldehyde. Phenylpyruvate <=> Phenylacetaldehyde + CO2 (R01377, EC 4.1.1.-). Catalysed by phenylpyruvate decarboxylase: ARO10 (YDR380W).
2-Phenylacetamide => Phenylacetic acid. 2-Phenylacetamide + H2O <=> Phenylacetic acid + Ammonia (R02540, EC 3.5.1.4). Catalysed by amidase: AMD2 (YDR242W).
L-Phenylalanine <=> Phenylpyruvate. L-Phenylalanine + Pyruvate <=> Phenylpyruvate + L-Alanine (R00692, EC 2.6.1.58). Catalysed by aromatic amino acid aminotransferase II: ARO9.

Compounds on the reference map, across all species:
Pyruvate; Acetyl-CoA; Succinate; L-Phenylalanine; L-Tyrosine; Acetaldehyde; Succinyl-CoA; Fumarate; Phenylpyruvate; trans-Cinnamate; Benzoyl-CoA; Phenylacetyl-CoA; 2-Hydroxy-2,4-pentadienoate; Phenylacetaldehyde; 4-Hydroxyphenylacetate; 3-(2-Hydroxyphenyl)propanoate; trans-2-Hydroxycinnamate; alpha-Oxo-benzeneacetic acid; 3-Oxoadipyl-CoA; D-Phenylalanine; 2-Phenylacetamide; 2-Hydroxy-3-phenylpropenoate; N-Acetyl-L-phenylalanine; 4-Hydroxy-2-oxopentanoate; 3-(2,3-Dihydroxyphenyl)propanoate; Phenylacetylglutamine; 2-Hydroxy-6-oxonona-2,4-diene-1,9-dioate; Phenethylamine; 3-Hydroxyphenylacetate; Phenylacetylglycine; Phenyllactate; Phenylpropanoate; 2-Hydroxyphenylacetate; Phenylethyl alcohol; 2,6-Dihydroxyphenylacetate; Phenylacetic acid; 3-(3-Hydroxyphenyl)propanoic acid; cis-3-(Carboxy-ethyl)-3,5-cyclo-hexadiene-1,2-diol; trans-3-Hydroxycinnamate; cis-3-(3-Carboxyethenyl)-3,5-cyclohexadiene-1,2-diol; trans-2,3-Dihydroxycinnamate; 2-Hydroxy-6-ketononatrienedioate; 5-Carboxy-2-pentenoyl-CoA; (3S)-3-Hydroxyadipyl-CoA; Phenylglyoxylyl-CoA; 3-Oxo-5,6-dehydrosuberyl-CoA; 3-Oxo-5,6-dehydrosuberyl-CoA semialdehyde; 2-Oxepin-2(3H)-ylideneacetyl-CoA; 2-(1,2-Epoxy-1,2-dihydrophenyl)acetyl-CoA

Related pathways:
Glycolysis / Gluconeogenesis; Citrate cycle (TCA cycle); Tyrosine metabolism; Phenylalanine, tyrosine and tryptophan biosynthesis

References:
Nishizuka Y et al. [Cellular Functions and Metabolic Maps] (In Japanese) Tokyo Kagaku Dojin (1997)
Arai H et al. Genetic organization and characteristics of the 3-(3-hydroxyphenyl)propionic acid degradation pathway of Comamonas testosteroni TA441. Microbiology 145 ( Pt 10):2813-20 (1999) doi:10.1099/00221287-145-10-2813
Diaz E et al. Characterization of the hca cluster encoding the dioxygenolytic pathway for initial catabolism of 3-phenylpropionic acid in Escherichia coli K-12. J Bacteriol 180:2915-23 (1998) PMID:9603882
Ferrandez A et al. Genetic characterization and expression in heterologous hosts of the 3-(3-hydroxyphenyl)propionate catabolic pathway of Escherichia coli K-12. J Bacteriol 179:2573-81 (1997) PMID:9098055
Hwang JY et al. Simultaneous synthesis of 2-phenylethanol and L-homophenylalanine using aromatic transaminase with yeast Ehrlich pathway. Biotechnol Bioeng 102:1323-9 (2009) doi:10.1002/bit.22178
Teufel R et al. Bacterial phenylalanine and phenylacetate catabolic pathway revealed. Proc Natl Acad Sci U S A 107:14390-5 (2010) doi:10.1073/pnas.1005399107
